Exopolysaccharide biosynthesis - Streptomyces fradiae
KEGG pathway sfb00543
Organism: Streptomyces fradiae (Prokaryotes > Bacteria > Actinomycetota > Streptomyces)
Derived from the reference map by orthology, which does not show that the pathway is active here.
Only part of this genome's gene assignments is listed here.
Class: Metabolism > Glycan biosynthesis and metabolism

Genes
- CP974_21405: undecaprenyl/decaprenyl-phosphate alpha-N-acetylglucosaminyl 1-phosphate transferase [K02851; EC 2.7.8.33, 2.7.8.35]
- wcaF (CP974_11455): putative colanic acid biosynthesis acetyltransferase WcaF [K03818; EC 2.3.1.-]
